Glyoxylate and dicarboxylate metabolism in Gorilla gorilla gorilla
Subsystem of Path2Models BMID000000142517, a genome-scale metabolic model of Gorilla gorilla gorilla. It holds 25 reactions and 32 genes.
The model assigns no subsystems; reactions are grouped by the KEGG pathway of their KEGG reaction, so a group may be only a fragment of its pathway. Arrows are two-way because the pipeline did not curate directions.

- H2O + cis-aconitate(3-) <-> isocitrate(3-) in the intracellular. isocitrate hydro-lyase (cis-aconitate-forming) (EC 4.2.1.3), encoded by ACO2 or ACO1. KEGG R01900.
- H2O + cis-aconitate(3-) <-> citrate in the intracellular. citrate hydro-lyase (cis-aconitate-forming) (EC 4.2.1.3, 4.2.1.4), encoded by ACO2 or ACO1. KEGG R01325.
- H2O + acetyl-CoA(4-) + oxaloacetate <-> H(+) + CoA + citrate in the intracellular. acetyl-CoA:oxaloacetate C-acetyltransferase (thioester-hydrolysing) (EC 2.3.3.1, 2.3.3.3, 4.1.3.7), encoded by CS or ACLY. KEGG R00351.
- CoA + acetoacetyl-CoA(4-) <-> 2 acetyl-CoA(4-) in the intracellular. Acetyl-CoA:acetyl-CoA C-acetyltransferase (EC 2.3.1.16, 2.3.1.9), encoded by ACAT2 or ACAT1. KEGG R00238.
- H(+) + L-glutamine zwitterion + ADP + phosphate <-> NH4(+) + ATP + L-glutamate in the intracellular. L-Glutamate:ammonia ligase (ADP-forming) (EC 6.3.1.2), encoded by GLUL or GLS or GLS2. KEGG R00253.
- 2-oxoglutarate + glycine <-> glyoxylate + L-glutamate in the intracellular. Glycine:2-oxoglutarate aminotransferase (EC 2.6.1.4, 2.6.1.44), encoded by AGXT2 or AGXT or DAO. KEGG R00372.
- L-serine + glyoxylate <-> glycine + 3-hydroxypyruvate in the intracellular. L-Serine:glyoxylate aminotransferase (EC 2.6.1.45), encoded by AGXT. KEGG R00588.
- (6R)-5,10-methylenetetrahydrofolate + H2O + glycine <-> L-serine + (6S)-5,6,7,8-tetrahydrofolate in the intracellular. 5,10-Methylenetetrahydrofolate:glycine hydroxymethyltransferase (EC 2.1.2.1), encoded by SHMT1 or SHMT2 or AMT. KEGG R00945.
- glycine + (6S)-5,6,7,8-tetrahydrofolate + NAD(+) <-> NADH(2-) + CO(2) + NH4(+) + (6R)-5,10-methylenetetrahydrofolate in the intracellular. glycine synthase (EC 1.4.4.2, 1.8.1.4, 2.1.2.10), encoded by GCSH. KEGG R01221.
- H(+) + NADH(2-) + oxaloacetate <-> NAD(+) + (S)-malate in the intracellular. (S)-malate:NAD+ oxidoreductase (EC 1.1.1.299, 1.1.1.37, 1.1.1.38), encoded by MDH1 or MDH2. KEGG R00342.
- H(+) + NADH(2-) + 3-hydroxypyruvate <-> D-glycerate + NAD(+) in the intracellular. D-Glycerate:NAD+ 2-oxidoreductase (EC 1.1.1.26, 1.1.1.29, 1.1.1.79, 1.1.1.81), encoded by GRHPR. KEGG R01388.
- H(+) + 3-phospho-D-glycerate + ADP <-> D-glycerate + ATP in the intracellular. ATP:(R)-glycerate 3-phosphotransferase (EC 2.7.1.31), encoded by GLYCTK. KEGG R01514.
- H(+) + 3-hydroxypyruvate + NADPH <-> D-glycerate + NADP(+) in the intracellular. D-Glycerate:NADP+ 2-oxidoreductase (EC 1.1.1.79, 1.1.1.81, 1.1.1.92), encoded by GRHPR. KEGG R01392.
- H(+) + NADPH + glyoxylate <-> glycolate + NADP(+) in the intracellular. glycolate:NADP+ oxidoreductase (EC 1.1.1.26, 1.1.1.79), encoded by GRHPR or HAO2 or HAO1. KEGG R00465.
- hydrogen peroxide + glyoxylate <-> glycolate + dioxygen in the intracellular. Glycolate:oxygen 2-oxidoreductase (EC 1.1.3.-, 1.1.3.15), encoded by HAO2 or HAO1 or GRHPR. KEGG R00475.
- H2O + 2-phosphonatoglycolate(3-) <-> glycolate + phosphate in the intracellular. 2-Phosphoglycolate phosphohydrolase (EC 3.1.3.18), encoded by PGP. KEGG R01334.
- H(+) + NADH(2-) + glyoxylate <-> glycolate + NAD(+) in the intracellular. Glycolate:NAD+ oxidoreductase (EC 1.1.1.26, 1.1.1.29, 1.1.1.79), encoded by GRHPR or HAO2 or HAO1. KEGG R00717.
- 2 H2O + dioxygen <-> 2 hydrogen peroxide in the intracellular. hydrogen-peroxide:hydrogen-peroxide oxidoreductase (EC 1.11.1.21, 1.11.1.6), encoded by CAT. KEGG R00009.
- 3-hydroxypyruvate <-> 2-hydroxy-3-oxopropanoate in the intracellular. hydroxypyruvate aldose-ketose-isomerase (EC 5.3.1.22), encoded by HYI. KEGG R01394.
- succinyl-CoA(5-) <-> (R)-methylmalonyl-CoA(5-) in the intracellular. (R)-Methylmalonyl-CoA CoA-carbonylmutase (EC 5.4.99.2), encoded by MMUT. KEGG R00833.
- (R)-methylmalonyl-CoA(5-) <-> (S)-methylmalonyl-CoA(5-) in the intracellular. Methylmalonyl-CoA epimerase (EC 5.1.99.1), encoded by MCEE. KEGG R02765.
- H(+) + (S)-methylmalonyl-CoA(5-) + ADP + phosphate <-> ATP + bicarbonate + propionyl-CoA(4-) in the intracellular. Propanoyl-CoA:carbon-dioxide ligase (ADP-forming) (EC 6.4.1.3), encoded by PCCA or PCCB. KEGG R01859.
- H2O + N-formyl-L-aspartate(2-) <-> formate + L-aspartate(1-) in the intracellular. N-Formyl-L-aspartate amidohydrolase (EC 3.5.1.15, 3.5.1.8), encoded by ACY3 or ASPA. KEGG R00526.
- H(+) + L-kynurenine zwitterion + formate <-> N-formyl-L-kynurenine zwitterion + H2O in the intracellular. N-Formyl-L-kynurenine amidohydrolase (EC 3.5.1.9), encoded by AFMID. KEGG R01959.
- (2S)-ethylmalonyl-CoA <-> (S)-ethylmalonyl-CoA in the intracellular. (2S)-ethylmalonyl-CoA epimerase (EC 5.1.99.1), encoded by MCEE. KEGG R09979.